A KEGG organism pathway
Organism: Pseudomonas taiwanensis (Prokaryotes > Bacteria > other Gammaproteobacteria > Pseudomonas)
Projected from a reference pathway through KEGG orthologs, so not all of it need apply to this organism.

Interactions and regulation (reference wiring, genes placed by orthology)
- The complex of ICN73_08790 [chpC] + ICN73_08775 [pilI] + ICN73_08780 [pilJ] + ICN73_08785 [chpA] activates pilH and ICN73_08765 [pilG] by phosphorylation.
- crp represses expression of ICN73_25265 [flrA].
- ICN73_13620 [sagS] activates ICN73_25210 [hptB] by phosphorylation.
- ICN73_25210 [hptB] activates ICN73_25215 [hsbR] by phosphorylation.
- ICN73_25215 [hsbR] inhibits ICN73_25220 [hsbA] by phosphorylation.
- ICN73_25220 [hsbA] inhibits flgM.
- flgM inhibits ICN73_25105 [fliA].
- ICN73_24240 [two-component system, sensor histidine kinase] activates ICN73_25210 [hptB] by phosphorylation.
- ICN73_17955 [two-component system, sensor histidine kinase] activates ICN73_25210 [hptB] by phosphorylation.
- ICN73_09805 [ladS] activates ICN73_12475 [barA].
- ICN73_12475 [barA] activates uvrY by phosphorylation.
- csrA represses expression of tagF group (tagF, tssM, tssK, tssA, tssB, tssC, tssG, tssH, ICN73_20230 [impL], ICN73_17660 [hcp], ICN73_20245 [hcp]) and ICN73_10895 [algA]/ICN73_13135 [algA]/ICN73_14810 [pslH].
- The complex of ICN73_11955 [wspA] + ICN73_11960 [wspB]/ICN73_11970 [wspD] + ICN73_11975 [wspE] activates ICN73_11985 [wspR] and ICN73_11980 [wspF] by phosphorylation.
- ICN73_11980 [wspF] inhibits ICN73_11955 [wspA].
- ICN73_09595 [retS] inhibits ICN73_12475 [barA].
- 3',5'-Cyclic diGMP activates ICN73_10940 [alg44].
- 3',5'-Cyclic diGMP inhibits ICN73_25265 [flrA].
- ICN73_25265 [flrA] represses expression of ICN73_10895 [algA]/ICN73_13135 [algA]/ICN73_14810 [pslH].

Genes
- ICN73_08780: type IV pili methyl-accepting chemotaxis transducer N-terminal domain-containing protein [K02660]
- ICN73_08775: purine-binding chemotaxis protein CheW [K02659]
- ICN73_08785: Hpt domain-containing protein [K06596]
- ICN73_08790: chemotaxis protein CheW [K06598]
- pilH (ICN73_08770): twitching motility response regulator PilH [K02658]
- ICN73_08765: response regulator [K02657]
- cpdA (ICN73_09130): 3',5'-cyclic-AMP phosphodiesterase [K03651; EC 3.1.4.53]
- crp (ICN73_04395): cAMP-activated global transcriptional regulator CRP [K10914]
- ICN73_25265: sigma-54-dependent Fis family transcriptional regulator [K10941]
- ICN73_04425: anthranilate synthase component I [K01657; EC 4.1.3.27]
- ICN73_04415: aminodeoxychorismate/anthranilate synthase component II [K01658; EC 4.1.3.27]
- ICN73_12475: response regulator [K07678; EC 2.7.13.3]
- ICN73_09805: hybrid sensor histidine kinase/response regulator [K20971]
- ICN73_09595: response regulator [K20972]
- uvrY (ICN73_23890): UvrY/SirA/GacA family response regulator transcription factor [K07689]
- csrA (ICN73_22940): carbon storage regulator CsrA [K03563]
- csrA (ICN73_25545): carbon storage regulator CsrA [K03563]
- csrA (ICN73_12985): carbon storage regulator CsrA [K03563]
- ICN73_13620: response regulator [K20973; EC 2.7.13.3]
- ICN73_24240: response regulator [K20974; EC 2.7.13.3]
- ICN73_17955: PAS domain-containing protein [K20975; EC 2.7.13.3]
- ICN73_25210: Hpt domain-containing protein [K20976]
- ICN73_25215: fused response regulator/phosphatase [K20977]
- ICN73_25220: STAS domain-containing protein [K20978]
- flgM (ICN73_25430): flagellar biosynthesis anti-sigma factor FlgM [K02398]
- ICN73_25105: RNA polymerase sigma factor FliA [K02405]
- tagF (ICN73_20235): type VI secretion system-associated protein TagF [K11890]
- tssM (ICN73_17720): type VI secretion system membrane subunit TssM [K11891]
- ICN73_20230: ImcF-like family protein [K11891]
- tssM (ICN73_20240): type VI secretion system membrane subunit TssM [K11891]
- tssK (ICN73_17670): type VI secretion system baseplate subunit TssK [K11893]
- tssK (ICN73_20220): type VI secretion system baseplate subunit TssK [K11893]
- tssA (ICN73_20250): type VI secretion system protein TssA [K11902]
- tssB (ICN73_17705): type VI secretion system contractile sheath small subunit [K11901]
- tssB (ICN73_20185): type VI secretion system contractile sheath small subunit [K11901]
- tssC (ICN73_17700): type VI secretion system contractile sheath large subunit [K11900]
- tssC (ICN73_20190): type VI secretion system contractile sheath large subunit [K11900]
- ICN73_17660: Hcp family type VI secretion system effector [K11903]
- ICN73_20245: type VI secretion system tube protein Hcp [K11903]
- tssG (ICN73_17685): type VI secretion system baseplate subunit TssG [K11895]
- tssG (ICN73_20205): type VI secretion system baseplate subunit TssG [K11895]
- tssH (ICN73_20210): type VI secretion system ATPase TssH [K11907]
- ICN73_11955: methyl-accepting chemotaxis protein [K13487]
- ICN73_11975: hybrid sensor histidine kinase/response regulator [K13490]
- ICN73_11960: purine-binding chemotaxis protein CheW [K13488]
- ICN73_11970: chemotaxis protein CheW [K13489]
- ICN73_11980: chemotaxis response regulator protein-glutamate methylesterase [K13491; EC 3.1.1.61]
- ICN73_11985: PleD family two-component system response regulator [K11444; EC 2.7.7.65]
- ICN73_10465: diguanylate cyclase [K21021; EC 2.7.7.65]
- ICN73_18045: EAL domain-containing protein [K21023; EC 2.7.7.65]
- ICN73_01820: EAL domain-containing protein [K21024; EC 3.1.4.52]
- ICN73_10895: mannose-1-phosphate guanylyltransferase/mannose-6-phosphate isomerase [K16011; EC 2.7.7.13, 5.3.1.8]
- ICN73_13135: mannose-1-phosphate guanylyltransferase/mannose-6-phosphate isomerase [K16011; EC 2.7.7.13, 5.3.1.8]
- ICN73_14810: glycosyltransferase family 4 protein [K21001]
- ICN73_10940: PilZ domain-containing protein [K19291; EC 2.4.1.33]

The pathway described above: Biofilm formation - Pseudomonas aeruginosa - Pseudomonas taiwanensis
KEGG pathway ptai02025
Class: Cellular Processes > Cellular community - prokaryotes
